# Cell cycle organisation > germline development > embryogenesis > regulatory factor (GEX1)

Organism: Solanum tuberosum
Source: MapMan bin assignment (PLAZA 5.0)

Genes assigned to this bin (1):
- PGSC0003DMG400000983

Identifier: 13.7.4.1
Parent bin: Cell cycle organisation > germline development > embryogenesis
